7,8-dihydroneopterin triphosphate biosynthesis in Burkholderia lata

Class: Cofactor biosynthesis. Proteins placed by automatic annotation (unreviewed entries).

Sub-pathway: 7,8-dihydroneopterin triphosphate from GTP
Step 1 of 1: GTP cyclohydrolase I (EC 3.5.4.16). Genes: folE (Bcep18194_B3132, Q38ZX4)
  GTP + H2O = 7,8-dihydroneopterin 3'-triphosphate + formate + H(+) [RHEA:17473]
